A KEGG organism pathway
Organism: Phreatobacter stygius (Prokaryotes > Bacteria > Alphaproteobacteria > Phreatobacter)
The steps and any description are KEGG's general ones. This genome's genes are matched to them by orthology.

[Reaction sequence 1]
(1) L-Aspartate => 4-Phospho-L-aspartate. ATP + L-Aspartate <=> ADP + 4-Phospho-L-aspartate (R00480, EC 2.7.2.4). Catalysed by aspartate kinase: E8M01_10355.
(2) 4-Phospho-L-aspartate => L-Aspartate 4-semialdehyde. L-Aspartate 4-semialdehyde + Orthophosphate + NADP+ <=> 4-Phospho-L-aspartate + NADPH + H+ (R02291, EC 1.2.1.11). Catalysed by aspartate-semialdehyde dehydrogenase: E8M01_10865.
(3) L-Aspartate 4-semialdehyde => (2S,4S)-4-Hydroxy-2,3,4,5-tetrahydrodipicolinate. L-Aspartate 4-semialdehyde + Pyruvate <=> (2S,4S)-4-Hydroxy-2,3,4,5-tetrahydrodipicolinate + H2O (R10147, EC 4.3.3.7). Catalysed by 4-hydroxy-tetrahydrodipicolinate synthase: E8M01_04545, E8M01_16605, E8M01_16715, E8M01_21565, E8M01_24305, E8M01_25395, E8M01_25475, E8M01_26935, E8M01_29975.
(4) (2S,4S)-4-Hydroxy-2,3,4,5-tetrahydrodipicolinate => 2,3,4,5-Tetrahydrodipicolinate. 2,3,4,5-Tetrahydrodipicolinate + NAD+ + H2O <=> (2S,4S)-4-Hydroxy-2,3,4,5-tetrahydrodipicolinate + NADH + H+ (R04198, EC 1.17.1.8). Catalysed by 4-hydroxy-tetrahydrodipicolinate reductase: E8M01_08700, dapB (E8M01_32590). Alternatively: 2,3,4,5-Tetrahydrodipicolinate + NADP+ + H2O <=> (2S,4S)-4-Hydroxy-2,3,4,5-tetrahydrodipicolinate + NADPH + H+ (R04199, EC 1.17.1.8). Catalysed by 4-hydroxy-tetrahydrodipicolinate reductase: E8M01_08700, dapB.
(5) 2,3,4,5-Tetrahydrodipicolinate => N-Succinyl-2-L-amino-6-oxoheptanedioate. Succinyl-CoA + 2,3,4,5-Tetrahydrodipicolinate + H2O <=> CoA + N-Succinyl-2-L-amino-6-oxoheptanedioate (R04365, EC 2.3.1.117). Catalysed by 2,3,4,5-tetrahydropyridine-2,6-dicarboxylate N-succinyltransferase: dapD (E8M01_13775).
(6) N-Succinyl-2-L-amino-6-oxoheptanedioate <=> N-Succinyl-LL-2,6-diaminoheptanedioate. N-Succinyl-LL-2,6-diaminoheptanedioate + 2-Oxoglutarate <=> N-Succinyl-2-L-amino-6-oxoheptanedioate + L-Glutamate (R04475, EC 2.6.1.17). Catalysed by acetylornithine/N-succinyldiaminopimelate aminotransferase: E8M01_08670; N-succinyldiaminopimelate aminotransferase: E8M01_14930.
(7) N-Succinyl-LL-2,6-diaminoheptanedioate => LL-2,6-Diaminoheptanedioate. N-Succinyl-LL-2,6-diaminoheptanedioate + H2O <=> Succinate + LL-2,6-Diaminoheptanedioate (R02734, EC 3.5.1.18). Catalysed by succinyl-diaminopimelate desuccinylase: dapE (E8M01_13760), E8M01_23570, E8M01_27495, E8M01_27610.
(8) LL-2,6-Diaminoheptanedioate <=> meso-2,6-Diaminoheptanedioate (R02735, EC 5.1.1.7). Catalysed by diaminopimelate epimerase: E8M01_10175.
(9) meso-2,6-Diaminoheptanedioate => L-Lysine. meso-2,6-Diaminoheptanedioate <=> L-Lysine + CO2 (R00451, EC 4.1.1.20). Catalysed by diaminopimelate decarboxylase: E8M01_09110, lysA (E8M01_10855).

[Further reactions]
  meso-2,6-Diaminoheptanedioate => UDP-N-acetylmuramoyl-L-alanyl-gamma-D-glutamyl-meso-2,6-diaminopimelate. ATP + UDP-N-acetylmuramoyl-L-alanyl-D-glutamate + meso-2,6-Diaminoheptanedioate <=> ADP + Orthophosphate + UDP-N-acetylmuramoyl-L-alanyl-gamma-D-glutamyl-meso-2,6-diaminopimelate (R02788, EC 6.3.2.13). Catalysed by UDP-N-acetylmuramoyl-L-alanyl-D-glutamate--2,6-diaminopimelate ligase: E8M01_17320.
  UDP-N-acetylmuramoyl-L-alanyl-gamma-D-glutamyl-meso-2,6-diaminopimelate => UDP-N-acetylmuramoyl-L-alanyl-D-glutamyl-6-carboxy-L-lysyl-D-alanyl-D-alanine. ATP + UDP-N-acetylmuramoyl-L-alanyl-gamma-D-glutamyl-meso-2,6-diaminopimelate + D-Alanyl-D-alanine <=> ADP + Orthophosphate + UDP-N-acetylmuramoyl-L-alanyl-D-glutamyl-6-carboxy-L-lysyl-D-alanyl-D-alanine (R04617, EC 6.3.2.10). Catalysed by UDP-N-acetylmuramoyl-tripeptide--D-alanyl-D-alanine ligase: E8M01_17325.
  L-Homoserine <=> L-Aspartate 4-semialdehyde. L-Homoserine + NAD+ <=> L-Aspartate 4-semialdehyde + NADH + H+ (R01773, EC 1.1.1.3). Catalysed by homoserine dehydrogenase: E8M01_32585.
  L-Homoserine <=> L-Aspartate 4-semialdehyde. L-Homoserine + NADP+ <=> L-Aspartate 4-semialdehyde + NADPH + H+ (R01775, EC 1.1.1.3). Catalysed by homoserine dehydrogenase: E8M01_32585.

The pathway described above: Lysine biosynthesis - Phreatobacter stygius
KEGG pathway pstg00300
Class: Metabolism > Amino acid metabolism

[Modules complete in this genome]
  Lysine biosynthesis, succinyl-DAP pathway, aspartate => lysine (M00016)
